Organism: Alkalibacterium pelagium. Proteins placed by automatic annotation (unreviewed entries).

Other members. Genes: SAMN04488099_10184 (A0A1H7EWP2), SAMN04488099_10186 (A0A1H7EWY6)

Pathway: isopentenyl diphosphate biosynthesis via mevalonate pathway (isoprenoid biosynthesis) in Alkalibacterium pelagium.
